ZNF366: predicted functional interactions
Reactome functional interaction network. Organism: Homo sapiens.

ZNF366 has a predicted functional interaction (classifier score) with GLIS2 (0.90).